Organism: Natronobacterium texcoconense. Proteins placed by automatic annotation (unreviewed entries).

Sub-pathway: (S)-malate from fumarate
Step 1 of 1: fumarate hydratase (EC 4.2.1.2). Genes: fumC (SAMN04489842_3831, A0A1H1IX08)
  (S)-malate = fumarate + H2O [RHEA:12460]

Sub-pathway: isocitrate from oxaloacetate
Step 1 of 2: citrate synthase (unknown stereospecificity) (EC 2.3.3.16); citrate (Si)-synthase (EC 2.3.3.1). Genes: SAMN04489842_3438 (A0A1H1ICK3)
  oxaloacetate + acetyl-CoA + H2O = citrate + CoA + H(+) [RHEA:16845]

Sub-pathway: succinate from succinyl-CoA (ligase route)
Step 1 of 1: succinate--CoA ligase (ADP-forming) (EC 6.2.1.5); succinate--CoA ligase (GDP-forming) (EC 6.2.1.4). Genes: sucC (SAMN04489842_2372, A0A1H1GCU3), sucD (SAMN04489842_2371, A0A1H1GDK3)
  succinate + ATP + CoA = succinyl-CoA + ADP + phosphate [RHEA:17661]
  GTP + succinate + CoA = succinyl-CoA + GDP + phosphate [RHEA:22120]

Pathway: tricarboxylic acid cycle (carbohydrate metabolism) in Natronobacterium texcoconense.
